# Oxidative phosphorylation - Actinoplanes missouriensis
KEGG pathway ams00190
Organism: Actinoplanes missouriensis (Prokaryotes > Bacteria > Actinomycetota > Actinoplanes)
The steps and any description are KEGG's general ones. This genome's genes are matched to them by orthology.
Class: Metabolism > Energy metabolism

Reactions:
Ubiquinone + NADH + H+ => Ubiquinol + NAD+. Ubiquinone + NADH + H+ + 4 H+ <=> Ubiquinol + NAD+ + 4 H+ (R11945, EC 7.1.1.2). Catalysed by NADH-quinone oxidoreductase subunit A: nuoA (AMIS_2830), nuoA2 (AMIS_75700); NADH-quinone oxidoreductase subunit B: nuoB (AMIS_2840), nuoB2 (AMIS_5570); NADH-quinone oxidoreductase subunit C: nuoC (AMIS_2850).

Modules complete in this genome:
NADH:quinone oxidoreductase, prokaryotes (M00144)
Cytochrome bc1 complex respiratory unit (M00151)
Cytochrome c oxidase, prokaryotes (M00155)
F-type ATPase, prokaryotes and chloroplasts (M00157)
